Lysine biosynthesis in Marinilongibacter aquaticus YYF0007

Genome GCF_020149935.1 (Bacteroidota); 11 of 12 orthologous groups present.

- MetL1, Aspartate kinase (COG0527; EC 2.7.2.4): LAG90_RS11455 (WP_261447527.1, 445 aa), LAG90_RS17480 (WP_261449603.1, 818 aa)
  L-aspartate + ATP = 4-phospho-L-aspartate + ADP
- Asd, Aspartate-semialdehyde dehydrogenase (COG0136; EC 1.2.1.11): LAG90_RS11610 (WP_261447564.1, 330 aa)
  L-aspartate 4-semialdehyde + phosphate + NADP(+) = 4-phospho-L-aspartate + NADPH + H(+)
- DapA, 4-hydroxy-tetrahydrodipicolinate synthase (COG0329; EC 4.3.3.7): LAG90_RS00265 (WP_261450217.1, 295 aa), LAG90_RS17465 (WP_310586667.1, 292 aa), LAG90_RS17900 (WP_261449725.1, 309 aa)
  L-aspartate 4-semialdehyde + pyruvate = (2S,4S)-4-hydroxy-2,3,4,5-tetrahydrodipicolinate + H2O + H(+)
- DapB, 4-hydroxy-tetrahydrodipicolinate reductase (COG0289; EC 1.17.1.8): LAG90_RS01525 (WP_261450462.1, 238 aa)
  (1) (S)-2,3,4,5-tetrahydrodipicolinate + NAD(+) + H2O = (2S,4S)-4-hydroxy-2,3,4,5-tetrahydrodipicolinate + NADH + H(+). (2) (S)-2,3,4,5-tetrahydrodipicolinate + NADP(+) + H2O = (2S,4S)-4-hydroxy-2,3,4,5-tetrahydrodipicolinate + NADPH + H(+)
- DapD, Tetrahydrodipicolinate N-succinyltransferase (COG2171; EC 2.3.1.117): LAG90_RS02150 (WP_261450586.1, 272 aa)
  (S)-2,3,4,5-tetrahydrodipicolinate + succinyl-CoA + H2O = (S)-2-succinylamino-6-oxoheptanedioate + CoA
- AbgB, N-acetyldiaminopimelate deacetylase (COG1473; EC 3.5.1.47): LAG90_RS00845 (WP_261450329.1, 396 aa), LAG90_RS03385 (WP_261452318.1, 414 aa)
  N-acetyl-(2S,6S)-2,6-diaminopimelate + H2O = (2S,6S)-2,6-diaminopimelate + acetate
- DapF, Diaminopimelate epimerase (COG0253; EC 5.1.1.7): LAG90_RS07785 (WP_261451789.1, 258 aa)
  (2S,6S)-2,6-diaminopimelate = meso-2,6-diaminopimelate
- LysA, Diaminopimelate decarboxylase (COG0019; EC 4.1.1.20): LAG90_RS03125 (WP_310586675.1, 413 aa), LAG90_RS04295 (WP_261451064.1, 381 aa)
  meso-2,6-diaminopimelate + H(+) = L-lysine + CO2
- ARO8, 2-aminoadipate aminotransferase (COG1167; EC 2.6.1.39): LAG90_RS17305 (WP_261449555.1, 479 aa)
  L-2-aminoadipate + 2-oxoglutarate = 2-oxoadipate + L-glutamate
- LysX, LysW-2-aminoadipate ligase (COG0189; EC 6.3.2.43): LAG90_RS01150 (WP_261450390.1, 327 aa), LAG90_RS12035 (WP_261447658.1, 291 aa), LAG90_RS13830 (WP_261448251.1, 356 aa)
  [amino-group carrier protein]-C-terminal-L-glutamate + L-2-aminoadipate + ATP = [amino-group carrier protein]-C-terminal-N-(1,4-dicarboxybutan-1-yl)-L-glutamine + ADP + phosphate + H(+)
- Saccharopine reductase, EC 1.5.1.10 (COG1748): LAG90_RS04305 (WP_261451066.1, 403 aa), LAG90_RS07445 (WP_261451690.1, 352 aa)
Not found in this genome: Lys2b (COG3320)
